Oxidative phosphorylation - Cutaneotrichosporon cavernicola
KEGG pathway ccac00190
Organism: Cutaneotrichosporon cavernicola (Eukaryotes > Fungi > Basidiomycetes > Tremellomycetes)
Projected from a reference pathway through KEGG orthologs, so not all of it need apply to this organism.
Class: Metabolism > Energy metabolism

Reactions
Succinate + Quinone => Fumarate + Hydroquinone. Quinone + Succinate <=> Hydroquinone + Fumarate (R02164, EC 1.3.5.1). Catalysed by succinate dehydrogenase (ubiquinone) flavoprotein subunit: SDH1 (CcaHIS019_0206000); succinate dehydrogenase (ubiquinone) iron-sulfur subunit: SDH2 (CcaHIS019_0201140); succinate dehydrogenase (ubiquinone) cytochrome b560 subunit: SDH3 (CcaHIS019_0406930); succinate dehydrogenase (ubiquinone) membrane anchor subunit: SDH4 (CcaHIS019_0508630).
Ubiquinone + NADH + H+ => Ubiquinol + NAD+. Ubiquinone + NADH + H+ + 4 H+ <=> Ubiquinol + NAD+ + 4 H+ (R11945, EC 7.1.1.2). Catalysed by NADH dehydrogenase (ubiquinone) Fe-S protein 1: NdufS1 (CcaHIS019_0501910); NADH dehydrogenase (ubiquinone) Fe-S protein 2: NdufS2 (CcaHIS019_0212200); NADH dehydrogenase (ubiquinone) Fe-S protein 3: ALI1 (CcaHIS019_0100460); NADH dehydrogenase (ubiquinone) Fe-S protein 7: NdufS7 (CcaHIS019_0100350); NADH dehydrogenase (ubiquinone) Fe-S protein 8: NdufS8 (CcaHIS019_0305420); NADH dehydrogenase (ubiquinone) flavoprotein 1: NDH51 (CcaHIS019_0310890); NADH dehydrogenase (ubiquinone) flavoprotein 2: NUO24 (CcaHIS019_0508860).
Ubiquinone + Succinate <=> Ubiquinol + Fumarate (R13223, EC 1.3.5.1). Catalysed by succinate dehydrogenase (ubiquinone) flavoprotein subunit: SDH1; succinate dehydrogenase (ubiquinone) iron-sulfur subunit: SDH2.

Other genes on the map
NdufS4 (CcaHIS019_0305010): uncharacterized protein [K03937]
CcaverHIS019_0308610 (CcaHIS019_0308610): uncharacterized protein [K03938]
CcaverHIS019_0409520 (CcaHIS019_0409520): uncharacterized protein [K03939]
CcaverHIS019_0301850 (CcaHIS019_0301850): uncharacterized protein [K03946]
CcaverHIS019_0300410 (CcaHIS019_0300410): uncharacterized protein [K03948]
CcaverHIS019_0209190 (CcaHIS019_0209190): uncharacterized protein [K03949]
NdufA6 (CcaHIS019_0400360): uncharacterized protein [K03950]
NdufA8 (CcaHIS019_0106970): uncharacterized protein [K03952]
EFM5 (CcaHIS019_0302220): uncharacterized protein [K03953]
ACP2 (CcaHIS019_0604510): uncharacterized protein [K03955]
CcaverHIS019_0504330 (CcaHIS019_0504330): uncharacterized protein [K11352]
CcaverHIS019_0305290 (CcaHIS019_0305290): uncharacterized protein [K11353]
CcaverHIS019_0505730 (CcaHIS019_0505730): uncharacterized protein [K03963]
CcaverHIS019_0701040 (CcaHIS019_0701040): uncharacterized protein [K03964]
CcaverHIS019_0405980 (CcaHIS019_0405980): uncharacterized protein [K03965]
NDE1 (CcaHIS019_0510400): uncharacterized protein [K03885; EC 1.6.5.9]
CcaverHIS019_0508510 (CcaHIS019_0508510): uncharacterized protein [K03885; EC 1.6.5.9]
RIP1 (CcaHIS019_0311630): uncharacterized protein [K00411; EC 7.1.1.8]
CYT1 (CcaHIS019_0503420): uncharacterized protein [K00413]
QCR2 (CcaHIS019_0509470): uncharacterized protein [K00415]
QCR6 (CcaHIS019_0405410): uncharacterized protein [K00416]
QCR7 (CcaHIS019_0506120): uncharacterized protein [K00417]
QCR8 (CcaHIS019_0306050): uncharacterized protein [K00418]
CcaverHIS019_0209900 (CcaHIS019_0209900): uncharacterized protein [K00420]
cox5 (CcaHIS019_0205390): uncharacterized protein [K02263]
COX6 (CcaHIS019_0501780): uncharacterized protein [K02264]
COX4 (CcaHIS019_0701380): uncharacterized protein [K02265]
COX6A (CcaHIS019_0704390): uncharacterized protein [K02266]
COX12 (CcaHIS019_0506710): uncharacterized protein [K02267]
CcaverHIS019_0210770 (CcaHIS019_0210770): uncharacterized protein [K02272]
CcaverHIS019_0500650 (CcaHIS019_0500650): uncharacterized protein [K02272]
COX11 (CcaHIS019_0601240): uncharacterized protein [K02258]
AFG2 (CcaHIS019_0201360): uncharacterized protein [K02259; EC 1.17.99.9]
CcaverHIS019_0107140 (CcaHIS019_0107140): uncharacterized protein [K02260]
CYC1 (CcaHIS019_0205790): uncharacterized protein [K08738]
ATP1 (CcaHIS019_0506220): uncharacterized protein [K02132]
ATP2 (CcaHIS019_0506100): uncharacterized protein [K02133; EC 7.1.2.2]
ATP3 (CcaHIS019_0109080): uncharacterized protein [K02136]
ATP16 (CcaHIS019_0507230): uncharacterized protein [K02134]
ATP5 (CcaHIS019_0308800): uncharacterized protein [K02137]
ATP4 (CcaHIS019_0102660): uncharacterized protein [K02127]
ATP7 (CcaHIS019_0208240): uncharacterized protein [K02138]
TIM11 (CcaHIS019_0111720): uncharacterized protein [K01549]
ATP17 (CcaHIS019_0703720): uncharacterized protein [K02139]
CcaverHIS019_0703430 (CcaHIS019_0703430): uncharacterized protein [K02140]
CcaverHIS019_0205970 (CcaHIS019_0205970): uncharacterized protein [K02141]
CcaverHIS019_0401060 (CcaHIS019_0401060): uncharacterized protein [K02143]
VMA1 (CcaHIS019_0100450): uncharacterized protein [K02145; EC 7.1.2.2]
VMA2 (CcaHIS019_0408580): uncharacterized protein [K02147]
VMA5 (CcaHIS019_0504660): uncharacterized protein [K02148]
VMA8 (CcaHIS019_0104290): uncharacterized protein [K02149]
VMA4 (CcaHIS019_0303730): uncharacterized protein [K02150]
VMA7 (CcaHIS019_0201400): uncharacterized protein [K02151]
VMA13 (CcaHIS019_0410020): uncharacterized protein [K02144]
VPH1 (CcaHIS019_0605950): uncharacterized protein [K02154]
VMA11 (CcaHIS019_0701210): uncharacterized protein [K02155]
CcaverHIS019_0205420 (CcaHIS019_0205420): uncharacterized protein [K02155]
vma16 (CcaHIS019_0304060): uncharacterized protein [K03661]
VMA6 (CcaHIS019_0604720): uncharacterized protein [K02146]
VMA9 (CcaHIS019_0602360): uncharacterized protein [K02153]
PMA1 (CcaHIS019_0101730): uncharacterized protein [K01535; EC 7.1.2.1]
IPP1 (CcaHIS019_0109010): uncharacterized protein [K01507; EC 3.6.1.1]

Modules complete in this genome
NADH dehydrogenase (ubiquinone) Fe-S protein/flavoprotein complex, mitochondria (M00143)
Succinate dehydrogenase (ubiquinone) (M00148)
